Fcgr1a
Organism: Rattus norvegicus

Ligands in cell-cell communication lists:
1. Crp (C-reactive protein): listed by ConnectomeDB2025; inferred from the human pair; PMID 18412163, 33790888
2. Hrg (Histidine-rich glycoprotein): listed by ConnectomeDB2025; inferred from the human pair; PMID 10421785